Biosynthesis of unsaturated fatty acids - Rhopilema esculentum
KEGG pathway res01040
Organism: Rhopilema esculentum (Eukaryotes > Animals > other Eumetazoa > Cnidarians)
The steps and any description are KEGG's general ones. This genome's genes are matched to them by orthology.
Only part of this genome's gene assignments is listed here.
Class: Metabolism > Lipid metabolism

[beta-Oxidation, peroxisome, VLCFA (module M00861, complete in this genome)]
Step 1: (6Z,9Z,12Z,15Z,18Z,21Z)-Tetracosahexaenoyl-CoA => (2E,6Z,9Z,12Z,15Z,18Z,21Z)-Tetracosaheptaenoyl-CoA. (6Z,9Z,12Z,15Z,18Z,21Z)-Tetracosahexaenoyl-CoA + Oxygen <=> (2E,6Z,9Z,12Z,15Z,18Z,21Z)-Tetracosaheptaenoyl-CoA + Hydrogen peroxide (R07934, EC 1.3.3.6). Catalysed by acyl-CoA oxidase: 135683251, 135683540, 135683541.
Step 2: (2E,6Z,9Z,12Z,15Z,18Z,21Z)-Tetracosaheptaenoyl-CoA => (3R,6Z,9Z,12Z,15Z,18Z,21Z)-3-Hydroxytetracosahexaenoyl-CoA. (3R,6Z,9Z,12Z,15Z,18Z,21Z)-3-Hydroxytetracosahexaenoyl-CoA <=> (2E,6Z,9Z,12Z,15Z,18Z,21Z)-Tetracosaheptaenoyl-CoA + H2O (R07935, EC 4.2.1.119). Catalysed by (3R)-3-hydroxyacyl-CoA dehydrogenase / 3a,7a,12a-trihydroxy-5b-cholest-24-enoyl-CoA hydratase / enoyl-CoA hydratase 2: 135683909, 135683911.
Step 3: (3R,6Z,9Z,12Z,15Z,18Z,21Z)-3-Hydroxytetracosahexaenoyl-CoA => (6Z,9Z,12Z,15Z,18Z,21Z)-3-Oxotetracosahexaenoyl-CoA. (3R,6Z,9Z,12Z,15Z,18Z,21Z)-3-Hydroxytetracosahexaenoyl-CoA + NAD+ <=> (6Z,9Z,12Z,15Z,18Z,21Z)-3-Oxotetracosahexaenoyl-CoA + NADH + H+ (R07936, EC 1.1.1.-). Catalysed by (3R)-3-hydroxyacyl-CoA dehydrogenase / 3a,7a,12a-trihydroxy-5b-cholest-24-enoyl-CoA hydratase / enoyl-CoA hydratase 2: 135683909, 135683911.
Step 4: (6Z,9Z,12Z,15Z,18Z,21Z)-3-Oxotetracosahexaenoyl-CoA => (4Z,7Z,10Z,13Z,16Z,19Z)-Docosahexaenoyl-CoA. (4Z,7Z,10Z,13Z,16Z,19Z)-Docosahexaenoyl-CoA + Acetyl-CoA <=> CoA + (6Z,9Z,12Z,15Z,18Z,21Z)-3-Oxotetracosahexaenoyl-CoA (R07937, EC 2.3.1.176). Catalysed by sterol carrier protein 2: 135685731, 135694406.
Step 5: New starting compound: (6Z,9Z,12Z,15Z,18Z)-Tetracosapentaenoyl-CoA => (2E,6Z,9Z,12Z,15Z,18Z)-Tetracosahexaenoyl-CoA. (6Z,9Z,12Z,15Z,18Z)-Tetracosapentaenoyl-CoA + Oxygen <=> (2E,6Z,9Z,12Z,15Z,18Z)-Tetracosahexaenoyl-CoA + Hydrogen peroxide (R07950, EC 1.3.3.6). Catalysed by acyl-CoA oxidase: 135683251, 135683540, 135683541.
Step 6: (2E,6Z,9Z,12Z,15Z,18Z)-Tetracosahexaenoyl-CoA => (3R,6Z,9Z,12Z,15Z,18Z)-3-Hydroxytetracosapentaenoyl-CoA. (3R,6Z,9Z,12Z,15Z,18Z)-3-Hydroxytetracosapentaenoyl-CoA <=> (2E,6Z,9Z,12Z,15Z,18Z)-Tetracosahexaenoyl-CoA + H2O (R07951, EC 4.2.1.119). Catalysed by (3R)-3-hydroxyacyl-CoA dehydrogenase / 3a,7a,12a-trihydroxy-5b-cholest-24-enoyl-CoA hydratase / enoyl-CoA hydratase 2: 135683909, 135683911.
Step 7: (3R,6Z,9Z,12Z,15Z,18Z)-3-Hydroxytetracosapentaenoyl-CoA => (6Z,9Z,12Z,15Z,18Z)-3-Oxotetracosapentaenoyl-CoA. (3R,6Z,9Z,12Z,15Z,18Z)-3-Hydroxytetracosapentaenoyl-CoA + NAD+ <=> (6Z,9Z,12Z,15Z,18Z)-3-Oxotetracosapentaenoyl-CoA + NADH + H+ (R07952, EC 1.1.1.-). Catalysed by (3R)-3-hydroxyacyl-CoA dehydrogenase / 3a,7a,12a-trihydroxy-5b-cholest-24-enoyl-CoA hydratase / enoyl-CoA hydratase 2: 135683909, 135683911.
Step 8: (6Z,9Z,12Z,15Z,18Z)-3-Oxotetracosapentaenoyl-CoA => (4Z,7Z,10Z,13Z,16Z)-Docosapentaenoyl-CoA. (4Z,7Z,10Z,13Z,16Z)-Docosapentaenoyl-CoA + Acetyl-CoA <=> CoA + (6Z,9Z,12Z,15Z,18Z)-3-Oxotetracosapentaenoyl-CoA (R07953, EC 2.3.1.176). Catalysed by sterol carrier protein 2: 135685731, 135694406.

[Further reactions]
Palmitoyl-CoA => Hexadecanoic acid. Palmitoyl-CoA + H2O <=> CoA + Hexadecanoic acid (R01274, EC 3.1.2.2). Catalysed by acyl-coenzyme A thioesterase 7: 135688616.
3-Oxostearoyl-CoA + NADPH + H+ => NADP+ + 3-Hydroxyoctadecanoyl-CoA. 3-Oxostearoyl-CoA + NADPH + H+ <=> 3-Hydroxyoctadecanoyl-CoA + NADP+ (R07759, EC 1.1.1.330). Catalysed by 17beta-estradiol 17-dehydrogenase / very-long-chain 3-oxoacyl-CoA reductase: 135680928.
3-Hydroxyoctadecanoyl-CoA => (2E)-Octadecenoyl-CoA. 3-Hydroxyoctadecanoyl-CoA <=> (2E)-Octadecenoyl-CoA + H2O (R07760, EC 4.2.1.134). Catalysed by very-long-chain (3R)-3-hydroxyacyl-CoA dehydratase: 135687159, 135688250.
NADPH + H+ + (2E)-Octadecenoyl-CoA => Stearoyl-CoA. (2E)-Octadecenoyl-CoA + NADPH + H+ <=> Stearoyl-CoA + NADP+ (R07761, EC 1.3.1.93). Catalysed by very-long-chain enoyl-CoA reductase: 135695154.
Oleoyl-CoA => (9Z)-Octadecenoic acid. Oleoyl-CoA + H2O <=> CoA + (9Z)-Octadecenoic acid (R08176, EC 3.1.2.2). Catalysed by acyl-coenzyme A thioesterase 7: 135688616.
gamma-Linolenoyl-CoA => (6Z,9Z,12Z)-Octadecatrienoic acid. gamma-Linolenoyl-CoA + H2O <=> CoA + (6Z,9Z,12Z)-Octadecatrienoic acid (R08181, EC 3.1.2.2). Catalysed by acyl-coenzyme A thioesterase 7: 135688616.
Linoleoyl-CoA => Linoleate. Linoleoyl-CoA + H2O <=> CoA + Linoleate (R08177, EC 3.1.2.2). Catalysed by acyl-coenzyme A thioesterase 7: 135688616.
(9Z,12Z,15Z)-Octadecatrienoyl-CoA => (9Z,12Z,15Z)-Octadecatrienoic acid. (9Z,12Z,15Z)-Octadecatrienoyl-CoA + H2O <=> CoA + (9Z,12Z,15Z)-Octadecatrienoic acid (R08178, EC 3.1.2.2). Catalysed by acyl-coenzyme A thioesterase 7: 135688616.
Stearoyl-CoA => Octadecanoic acid. Stearoyl-CoA + H2O <=> CoA + Octadecanoic acid (R08174, EC 3.1.2.2). Catalysed by acyl-coenzyme A thioesterase 7: 135688616.

[Other genes on the map]
135680732: bile acid-CoA:amino acid N-acyltransferase-like [K00659; EC 2.3.1.65, 3.1.2.27, 3.1.2.2]
135680733: bile acid-CoA:amino acid N-acyltransferase-like [K00659; EC 2.3.1.65, 3.1.2.27, 3.1.2.2]
135684962: acyl-coenzyme A amino acid N-acyltransferase 2-like [K00659; EC 2.3.1.65, 3.1.2.27, 3.1.2.2]
135696659: acyl-coenzyme A amino acid N-acyltransferase 2-like [K00659; EC 2.3.1.65, 3.1.2.27, 3.1.2.2]
135696660: bile acid-CoA:amino acid N-acyltransferase-like [K00659; EC 2.3.1.65, 3.1.2.27, 3.1.2.2]
135696661: bile acid-CoA:amino acid N-acyltransferase-like [K00659; EC 2.3.1.65, 3.1.2.27, 3.1.2.2]
135696663: bile acid-CoA:amino acid N-acyltransferase-like [K00659; EC 2.3.1.65, 3.1.2.27, 3.1.2.2]
135696664: bile acid-CoA:amino acid N-acyltransferase-like [K00659; EC 2.3.1.65, 3.1.2.27, 3.1.2.2]
135696665: bile acid-CoA:amino acid N-acyltransferase-like [K00659; EC 2.3.1.65, 3.1.2.27, 3.1.2.2]
135696678: bile acid-CoA:amino acid N-acyltransferase-like [K00659; EC 2.3.1.65, 3.1.2.27, 3.1.2.2]
135696824: bile acid-CoA:amino acid N-acyltransferase-like isoform X2 [K00659; EC 2.3.1.65, 3.1.2.27, 3.1.2.2]
135689665: very long chain fatty acid elongase 5-like [K10244; EC 2.3.1.199]
135695429: very long chain fatty acid elongase AAEL008004-like isoform X1 [K10249; EC 2.3.1.199]
135695430: very long chain fatty acid elongase 5-like [K10249; EC 2.3.1.199]
135695468: very long chain fatty acid elongase 4-like [K10249; EC 2.3.1.199]

[Modules complete in this genome]
Fatty acid elongation in endoplasmic reticulum (M00415)
beta-Oxidation, peroxisome, VLCFA (M00861)
